Organism: Utricularia gibba
Source: MapMan bin assignment (PLAZA 5.0)

Genes assigned to this bin (1):
- unitig_46.g18003

MapMan bin: Secondary metabolism > phenolics > flavonoid biosynthesis > polyketide/acetate pathway > acetyl-CoA carboxylase (ACC)
Identifier: 9.2.2.1.4
Parent bin: Secondary metabolism > phenolics > flavonoid biosynthesis > polyketide/acetate pathway
